Organism: Halotalea alkalilenta. Proteins placed by automatic annotation (unreviewed entries).

Sub-pathway: L-glutamate and succinate from L-arginine
Step 2 of 5: N-succinylarginine dihydrolase (EC 3.5.3.23). Genes: astB (A5892_17490, A0A172YII5)
  N(2)-succinyl-L-arginine + 2 H2O + 2 H(+) = N(2)-succinyl-L-ornithine + 2 NH4(+) + CO2 [RHEA:19533]
Step 4 of 5: succinylglutamate-semialdehyde dehydrogenase (EC 1.2.1.71). Genes: astD (A5892_17495, A0A172YIZ9)
  N-succinyl-L-glutamate 5-semialdehyde + NAD(+) + H2O = N-succinyl-L-glutamate + NADH + 2 H(+) [RHEA:10812]
Step 5 of 5: succinylglutamate desuccinylase (EC 3.5.1.96). Genes: astE (A5892_06000, A0A172YDA0)
  N-succinyl-L-glutamate + H2O = L-glutamate + succinate [RHEA:15169]

Pathway: L-arginine degradation via AST pathway (amino-acid degradation) in Halotalea alkalilenta.
